Glycosylphosphatidylinositol-anchor biosynthesis in Parafrankia irregularis

Class: Glycolipid biosynthesis. Proteins placed by automatic annotation (unreviewed entries).

Other members. Genes: Ga0074812_11893 (A0A0S4QRV9)
